Protein biosynthesis > organelle machinery > translation elongation > elongation factor (EF-G)
Marchantia polymorpha, MapMan bin assignment (MapMan store resource 538)

Identifier: 17.6.4.3
Parent bin: Protein biosynthesis > organelle machinery > translation elongation

Genes assigned to this bin (2):
- mapoly0057s0005
- mapoly0029s0132
